Riboflavin/FAD biosynthesis in Fermentimonas caenicola

Genome GCA_000953535.1 (Bacteroidota); 8 of 12 orthologous groups present.

- ribA, GTP cyclohydrolase II (COG0807; EC 3.5.4.25): ING2E5B_0965 (CEA15719.1, 406 aa)
  GTP + 4 H2O = 2,5-diamino-6-hydroxy-4-(5-phosphoribosylamino)-pyrimidine + formate + 2 phosphate + 3 H(+)
- ArfB, 2-amino-5-formylamino-6-ribosylaminopyrimidin-4-one 5'-monophosphate deformylase (COG1402; EC 3.5.1.102): ING2E5B_1317 (CEA16067.1, 251 aa), ING2E5B_1464 (CEA16212.1, 291 aa)
  2-amino-5-formylamino-6-(5-phospho-D-ribosylamino)pyrimidin-4(3H)-one + H2O = 2,5-diamino-6-(1-D-ribosylamino)pyrimidin-4(3H)-one 5'-phosphate + formate + H(+)
- RibD1, Diaminohydroxyphosphoribosylaminopyrimidine deaminase (COG0117; EC 3.5.4.26): ING2E5B_2032 (CEA16761.1, 356 aa)
  2,5-diamino-6-hydroxy-4-(5-phosphoribosylamino)-pyrimidine + H2O + H(+) = 5-amino-6-(5-phospho-D-ribosylamino)uracil + NH4(+)
- RibD2, 5-amino-6-(5-phosphoribosylamino)uracil reductase (COG1985; EC 1.1.1.193): ING2E5B_2032 (CEA16761.1, 356 aa)
  5-amino-6-(5-phospho-D-ribitylamino)uracil + NADP(+) = 5-amino-6-(5-phospho-D-ribosylamino)uracil + NADPH + H(+)
- RibB, 3,4-dihydroxy-2-butanone 4-phosphate synthase (COG0108; EC 4.1.99.12): ING2E5B_0965 (CEA15719.1, 406 aa)
  D-ribulose 5-phosphate = (2S)-2-hydroxy-3-oxobutyl phosphate + formate + H(+)
- RibE, 6,7-dimethyl-8-ribityllumazine synthase (COG0054; EC 2.5.1.78): ING2E5B_0362 (CEA15131.1, 163 aa)
  (2S)-2-hydroxy-3-oxobutyl phosphate + 5-amino-6-(D-ribitylamino)uracil = 6,7-dimethyl-8-(1-D-ribityl)lumazine + phosphate + 2 H2O + H(+)
- RibC, Riboflavin synthase (COG0307; EC 2.5.1.9): ING2E5B_2406 (CEA17131.1, 202 aa)
  2 6,7-dimethyl-8-(1-D-ribityl)lumazine + H(+) = 5-amino-6-(D-ribitylamino)uracil + riboflavin
- RibF1, FAD synthase (COG0196; EC 2.7.7.2): ING2E5B_0017 (CEA14611.1, 310 aa)
  FMN + ATP + H(+) = FAD + diphosphate
Not found in this genome: gch3 (COG2429), RibCA (COG1731), RifK (COG1339), RibL (COG0615)
